One subsystem of AGORA2 Streptococcus sp I P16, a genome-scale metabolic model of Streptococcus sp I P16, version 2.01: 113 reactions and 112 genes.

1. Demand for ATP, Cytosolic
   ATP + H2O -> ADP + H+ + phosphate  (cytosol)
   MetaNetX MNXR892

2. DNA replication
   -> DNA replication  (cytosol)
   Genes: 1156433.4.peg.752 and 1156433.4.peg.1179 and 1156433.4.peg.552 and 1156433.4.peg.1370 and 1156433.4.peg.1790 and 1156433.4.peg.473 and (1156433.4.peg.145 or 1156433.4.peg.557 or 1156433.4.peg.1584) and 1156433.4.peg.1234 and 1156433.4.peg.1452 and 1156433.4.peg.1344 and 1156433.4.peg.1297 and 1156433.4.peg.1345 and 1156433.4.peg.743 and 1156433.4.peg.785 and 1156433.4.peg.1819 and 1156433.4.peg.593 and 1156433.4.peg.562 and 1156433.4.peg.1820 and 1156433.4.peg.287 and 1156433.4.peg.375 and 1156433.4.peg.1043 and 1156433.4.peg.746

3. Protein biosynthesis
   -> Protein biosynthesis  (cytosol)
   Genes: 1156433.4.peg.1205 and 1156433.4.peg.1949 and 1156433.4.peg.1950 and 1156433.4.peg.1945 and 1156433.4.peg.1935 and 1156433.4.peg.1451 and 1156433.4.peg.1532 and 1156433.4.peg.1947 and 1156433.4.peg.1937 and 1156433.4.peg.1936 and 1156433.4.peg.692 and 1156433.4.peg.924 and 1156433.4.peg.1241 and 1156433.4.peg.1810 and 1156433.4.peg.1165 and 1156433.4.peg.664 and 1156433.4.peg.1608 and 1156433.4.peg.1941 and 1156433.4.peg.115 and 1156433.4.peg.1708 and 1156433.4.peg.550 and 1156433.4.peg.1957 and 1156433.4.peg.1167 and 1156433.4.peg.1421 and 1156433.4.peg.26 and 1156433.4.peg.1830 and 1156433.4.peg.1952 and 1156433.4.peg.288 and 1156433.4.peg.1775 and 1156433.4.peg.1522 and 1156433.4.peg.1938 and 1156433.4.peg.1623 and 1156433.4.peg.1521 and 1156433.4.peg.856 and 1156433.4.peg.178 and 1156433.4.peg.1071 and 1156433.4.peg.1070 and 1156433.4.peg.1904 and 1156433.4.peg.231 and 1156433.4.peg.1956 and 1156433.4.peg.1934 and 1156433.4.peg.144 and 1156433.4.peg.259 and 1156433.4.peg.1453 and 1156433.4.peg.1942 and 1156433.4.peg.1943 and 1156433.4.peg.356 and 1156433.4.peg.1609 and 1156433.4.peg.380 and 1156433.4.peg.1939 and 1156433.4.peg.1944 and 1156433.4.peg.1948 and 1156433.4.peg.1420 and 1156433.4.peg.1951 and 1156433.4.peg.1915 and 1156433.4.peg.500 and 1156433.4.peg.1642 and 1156433.4.peg.315 and 1156433.4.peg.1422 and 1156433.4.peg.1279 and 1156433.4.peg.1946 and 1156433.4.peg.1552 and 1156433.4.peg.1933 and 1156433.4.peg.1940 and 1156433.4.peg.1119 and 1156433.4.peg.260 and 1156433.4.peg.1788 and 1156433.4.peg.1791 and 1156433.4.peg.855 and 1156433.4.peg.1761 and 1156433.4.peg.1932 and 1156433.4.peg.698 and 1156433.4.peg.1905 and 1156433.4.peg.884 and 1156433.4.peg.1959 and 1156433.4.peg.666

4. RNA transcription
   -> RNA transcription  (cytosol)
   Genes: 1156433.4.peg.870 and 1156433.4.peg.553 and 1156433.4.peg.1627 and 1156433.4.peg.1238 and 1156433.4.peg.1958 and 1156433.4.peg.880 and 1156433.4.peg.1239 and 1156433.4.peg.29 and 1156433.4.peg.1338 and 1156433.4.peg.1235 and 1156433.4.peg.28 and 1156433.4.peg.249

Boundary reactions, cytosol, leaves the system: Hydroquinone; cardiolipin (tetratetradecanoyl, n-C14:0); cardiolipin (tetrahexadecanoyl, n-C16:0); cardiolipin (tetraoctadecanoyl, n-C18:0); cardiolipin (12-methyl-tetradecanoyl, anteiso-C15); cardiolipin (14-methyl-hexadecanoyl, anteiso-C17); cardiolipin (13-methyl-tetradecanoyl, iso-C15); cardiolipin (14-methyl-pentadecanoyl, iso-C16); cardiolipin (15-methyl-hexadecanoyl, iso-C17); teichuronic acid (GlcA + GalNac, 45 repeating unit).

Boundary reactions, cytosol, both ways: 4,5-dihydroxy-2,3-pentanedione; Produced biomass; Peptidoglycan polymer (n-1 subunits).

Boundary reactions, extracellular space, both ways: Acetate; Acetaldehyde; N-acetyl-D-glucosamine; L-alanyl-L-aspartate; L-alanyl-L-glutamine; L-alanyl-L-glutamate; L-alanylglycine; L-alanyl-L-histidine; L-alanyl-L-leucine; L-alanyl-L-threonine; L-arabinose; Arbutin; L-arginine; Biotin; calcium(2+); Cadmium; cellobiose; L-cysteinylglycine; Chloride; Carbon dioxide; Co2+; Cu2+; L-cysteine; Diacetyl; Ethanolamine; Ethanol; Fe2+; Fe3+; Folate; Formate; D-Fructose; galactitol; D-Glucosamine; D-glucose; Glycyl-L-asparagine; Glycyl-L-aspartate; glycine betaine; Glycerol; Gly-Cys; Glycyl-L-glutamine; Glycyl-L-glutamate; Glycylleucine; Glycyl-L-methionine; Glycylphenylalanine; Glycylproline; Glycyl-L-tyrosine; proton; Water; Hg2+; L-histidine; L-isoleucine; potassium; L-lactate; L-leucine; L-lysine; Maltose; Maltohexaose; maltotriose; D-Mannose; mannotriose (beta-1,4); D-Methionine; L-methionine; L-methionyl-L-alanine; L-Methionine Sulfoxide; magnesium; Mn2+; D-Mannitol; Menaquinone 7; Sodium; Ammonium; NMN; O2; Ornithine; Lead; L-phenylalanine; Protoheme; hydrogenphosphate; (R)-Pantothenate; L-proline; Putrescine; Riboflavin; Salicin; D-glucitol; L-serine; sulfate; Spermidine; Stachyose; Succinate; Sucrose; Thiamin; Thymidine; Trehalose; L-tyrosine; uracil; L-valine; Zinc.

Subsystem: Exchange/demand reaction